UMP biosynthesis via salvage pathway in Caldanaerovirga acetigignens

Class: Pyrimidine metabolism. Proteins placed by automatic annotation (unreviewed entries).

Sub-pathway: UMP from uracil
Step 1 of 1: uracil phosphoribosyltransferase (EC 2.4.2.9). Genes: upp (SAMN05660826_01669, A0A1M7KSD7)
  UMP + diphosphate = 5-phospho-alpha-D-ribose 1-diphosphate + uracil [RHEA:13017]
